Organism: Beta vulgaris subsp. vulgaris
Source: MapMan bin assignment (MapMan store resource 534)

Genes assigned to this bin (1):
- bv3_059720_tshd

MapMan bin: Cellular respiration > pyruvate oxidation > mitochondrial pyruvate dehydrogenase complex > dihydrolipoamide dehydrogenase component E3
Identifier: 2.2.1.3
Parent bin: Cellular respiration > pyruvate oxidation > mitochondrial pyruvate dehydrogenase complex
